RNA processing > RNA modification > RNA 5'-end processing > RNA cap hypermethylation > trimethylguanosine synthase (TGS1)
Chenopodium quinoa, MapMan bin assignment (MapMan store resource 546)

Identifier: 16.2.1.4.1
Parent bin: RNA processing > RNA modification > RNA 5'-end processing > RNA cap hypermethylation

Genes assigned to this bin (2):
- aur62024450-ra
- aur62026039-ra
